Novobiocin biosynthesis - Alkalicoccobacillus gibsonii
KEGG pathway bgi00401
Organism: Alkalicoccobacillus gibsonii (Prokaryotes > Bacteria > Bacilli > Alkalicoccobacillus)
The steps and any description are KEGG's general ones. This genome's genes are matched to them by orthology.
Class: Metabolism > Biosynthesis of other secondary metabolites

[Reactions]
L-Tyrosine <=> 3-(4-Hydroxyphenyl)pyruvate. L-Tyrosine + 2-Oxoglutarate <=> 3-(4-Hydroxyphenyl)pyruvate + L-Glutamate (R00734, EC 2.6.1.1, 2.6.1.9). Catalysed by aspartate aminotransferase: BGM20_04900; histidinol-phosphate aminotransferase: BGM20_05025; aspartate aminotransferase: BGM20_20065.
Prephenate => 3-(4-Hydroxyphenyl)pyruvate. Prephenate + NAD+ <=> 3-(4-Hydroxyphenyl)pyruvate + CO2 + NADH + H+ (R01728, EC 1.3.1.12). Catalysed by prephenate dehydrogenase: BGM20_05020.
